Path2Models BMID000000141591: Valine, leucine and isoleucine degradation
Organism: Rickettsia montanensis (strain OSU 85-930)
13 reactions and 13 genes.
The model assigns no subsystems; reactions are grouped by the KEGG pathway of their KEGG reaction, so a group may be only a fragment of its pathway. Arrows are two-way because the pipeline did not curate directions.

- acetoacetate + succinyl-CoA(5-) <=> acetoacetyl-CoA(4-) + succinate(2-) in the intracellular. succinyl-CoA:acetoacetate CoA-transferase (EC 2.8.3.5), encoded by MCI_01730 or MCI_01735.
- CoA + acetoacetyl-CoA(4-) <=> 2 acetyl-CoA(4-) in the intracellular. Acetyl-CoA:acetyl-CoA C-acetyltransferase (EC 2.3.1.16, 2.3.1.9), encoded by MCI_02925.
- H(+) + (S)-methylmalonyl-CoA(5-) + ADP + phosphate <=> ATP + bicarbonate + propionyl-CoA(4-) in the intracellular. Propanoyl-CoA:carbon-dioxide ligase (ADP-forming) (EC 6.4.1.3), encoded by MCI_01970 or MCI_01975.
- H2O + L-isoleucine zwitterion + dioxygen <=> NH4(+) + hydrogen peroxide + (S)-3-methyl-2-oxovalerate in the intracellular. L-Isoleucine:oxygen oxidoreductase (deaminating) (EC 1.4.3.2), encoded by MCI_00080.
- 2-oxoglutarate + L-isoleucine zwitterion <=> (S)-3-methyl-2-oxovalerate + L-glutamate in the intracellular. L-Isoleucine:2-oxoglutarate aminotransferase (EC 2.6.1.42, 2.6.1.67), encoded by MCI_00080.
- 2 H(+) + (S)-3-methyl-2-oxovalerate + Thiamine diphosphate <=> CO(2) + 2-Methyl-1-hydroxybutyl-TPP in the intracellular. R07603 (EC 1.2.4.4), encoded by MCI_00970 or MCI_03450.
- H(+) + [Dihydrolipoyllysine-residue (2-methylpropanoyl)transferase] S-(2-methylbutanoyl)dihydrolipoyllysine + Thiamine diphosphate <=> 2-Methyl-1-hydroxybutyl-TPP + Enzyme N6-(lipoyl)lysine in the intracellular. R07604 (EC 1.2.4.4), encoded by MCI_00970 or MCI_03450.
- H(+) + NADH(2-) + Enzyme N6-(lipoyl)lysine <=> dihydrolipoylprotein + NAD(+) in the intracellular. enzyme N6-(dihydrolipoyl)lysine:NAD+ oxidoreductase (EC 1.8.1.4), encoded by MCI_00970 or MCI_03450 or MCI_05370 or MCI_05375 or MCI_00630 or MCI_05940 or MCI_05945.
- dihydrolipoylprotein + 2-methylbutanoyl-CoA <=> CoA + [Dihydrolipoyllysine-residue (2-methylpropanoyl)transferase] S-(2-methylbutanoyl)dihydrolipoyllysine in the intracellular. (S)-2-methylbutanoyl-CoA:enzyme N6-(dihydrolipoyl)lysine S-(2-methylbutanoyl)transferase (EC 2.3.1.168), encoded by MCI_00970 or MCI_03450.
- H(+) + NADH(2-) + NH4(+) + 4-methyl-2-oxopentanoate <=> L-leucine zwitterion + H2O + NAD(+) in the intracellular. L-leucine:NAD+ oxidoreductase (deaminating) (EC 1.4.1.9), encoded by MCI_00080.
- 4-methyl-2-oxopentanoate + L-glutamate <=> L-leucine zwitterion + 2-oxoglutarate in the intracellular. L-Leucine:2-oxoglutarate aminotransferase (EC 2.6.1.42, 2.6.1.6, 2.6.1.67), encoded by MCI_00080.
- 3-methyl-2-oxobutanoate + L-glutamate <=> L-valine zwitterion + 2-oxoglutarate in the intracellular. L-Valine:2-oxoglutarate aminotransferase (EC 2.6.1.42, 2.6.1.6), encoded by MCI_00080.
- H(+) + NADH(2-) + NH4(+) + 3-methyl-2-oxobutanoate <=> L-valine zwitterion + H2O + NAD(+) in the intracellular. L-Valine:NAD+ oxidoreductase(deaminating) (EC 1.4.1.23, 1.4.1.9), encoded by MCI_00080.